# Ubiquinone and other terpenoid-quinone biosynthesis - Terribacillus sp. DMT04
KEGG pathway taid00130
Organism: Terribacillus sp. DMT04 (Prokaryotes > Bacteria > Bacilli > Terribacillus)
Projected from a reference pathway through KEGG orthologs, so not all of it need apply to this organism.
Class: Metabolism > Metabolism of cofactors and vitamins

## Menaquinone biosynthesis, chorismate (+ polyprenyl-PP) => menaquinol (module M00116, complete in this genome)
1. Chorismate <=> Isochorismate (R01717, EC 5.4.4.2). Catalysed by menaquinone-specific isochorismate synthase: KS242_12190.
2. Isochorismate => 2-Succinyl-5-enolpyruvyl-6-hydroxy-3-cyclohexene-1-carboxylate. Isochorismate + 2-Oxoglutarate <=> 2-Succinyl-5-enolpyruvyl-6-hydroxy-3-cyclohexene-1-carboxylate + CO2 (R08165, EC 2.2.1.9). Catalysed by 2-succinyl-5-enolpyruvyl-6-hydroxy-3-cyclohexene-1-carboxylate synthase: menD (KS242_12185).
3. 2-Succinyl-5-enolpyruvyl-6-hydroxy-3-cyclohexene-1-carboxylate => (1R,6R)-6-Hydroxy-2-succinylcyclohexa-2,4-diene-1-carboxylate. 2-Succinyl-5-enolpyruvyl-6-hydroxy-3-cyclohexene-1-carboxylate <=> (1R,6R)-6-Hydroxy-2-succinylcyclohexa-2,4-diene-1-carboxylate + Pyruvate (R08166, EC 4.2.99.20). Catalysed by 2-succinyl-6-hydroxy-2,4-cyclohexadiene-1-carboxylate synthase: menH (KS242_12180).
4. (1R,6R)-6-Hydroxy-2-succinylcyclohexa-2,4-diene-1-carboxylate => 2-Succinylbenzoate. 2-Succinylbenzoate + H2O <=> (1R,6R)-6-Hydroxy-2-succinylcyclohexa-2,4-diene-1-carboxylate (R04031, EC 4.2.1.113). Catalysed by o-succinylbenzoate synthase: menC (KS242_12165).
5. 2-Succinylbenzoate => 2-Succinylbenzoyl-CoA. ATP + 2-Succinylbenzoate + CoA <=> AMP + Diphosphate + 2-Succinylbenzoyl-CoA (R04030, EC 6.2.1.26). Catalysed by o-succinylbenzoate---CoA ligase: KS242_12170.
6. 2-Succinylbenzoyl-CoA <=> 1,4-Dihydroxy-2-naphthoyl-CoA. 2-Succinylbenzoyl-CoA <=> 1,4-Dihydroxy-2-naphthoyl-CoA + H2O (R07263, EC 4.1.3.36). Catalysed by naphthoate synthase: menB (KS242_12175).
7. 1,4-Dihydroxy-2-naphthoyl-CoA => 1,4-Dihydroxy-2-naphthoate. 1,4-Dihydroxy-2-naphthoyl-CoA + H2O <=> 1,4-Dihydroxy-2-naphthoate + CoA (R07262, EC 3.1.2.28). Catalysed by 1,4-dihydroxy-2-naphthoyl-CoA hydrolase: KS242_12200.
8. 1,4-Dihydroxy-2-naphthoate + all-trans-Polyprenyl diphosphate => Demethylmenaquinol. all-trans-Polyprenyl diphosphate + 1,4-Dihydroxy-2-naphthoate <=> Demethylmenaquinol + Diphosphate + CO2 (R10757, EC 2.5.1.74). Catalysed by 1,4-dihydroxy-2-naphthoate polyprenyltransferase: KS242_12195.
9. Demethylmenaquinol => Menaquinol. Demethylmenaquinol + S-Adenosyl-L-methionine <=> Menaquinol + S-Adenosyl-L-homocysteine (R09736, EC 2.1.1.163). Catalysed by demethylmenaquinone methyltransferase / 2-methoxy-6-polyprenyl-1,4-benzoquinol methylase: menG (KS242_09520).

## Further reactions
* 2-Methoxy-6-all-trans-polyprenyl-1,4-benzoquinol => 5-Methoxy-2-methyl-3-(all-trans-polyprenyl)benzene-1,4-diol. S-Adenosyl-L-methionine + 2-Methoxy-6-all-trans-polyprenyl-1,4-benzoquinol <=> S-Adenosyl-L-homocysteine + 5-Methoxy-2-methyl-3-(all-trans-polyprenyl)benzene-1,4-diol (R09737, EC 2.1.1.201). Catalysed by demethylmenaquinone methyltransferase / 2-methoxy-6-polyprenyl-1,4-benzoquinol methylase: menG.
* Phylloquinone => Phylloquinol. Phylloquinone + NADH + H+ <=> Phylloquinol + NAD+ (R03816, EC 1.6.5.2). Catalysed by NAD(P)H dehydrogenase (quinone): KS242_04555; NAD(P)H dehydrogenase (quinone): wrbA (KS242_16490).
* Menaquinone => Menaquinol. Menaquinone + H+ + NADH <=> Menaquinol + NAD+ (R02964, EC 1.6.5.2). Catalysed by NAD(P)H dehydrogenase (quinone): KS242_04555; NAD(P)H dehydrogenase (quinone): wrbA.
* 2-Polyprenyl-6-methoxy-1,4-benzoquinone + S-Adenosyl-L-methionine <=> 2-Polyprenyl-3-methyl-6-methoxy-1,4-benzoquinone + S-Adenosyl-L-homocysteine (R08774). Catalysed by demethylmenaquinone methyltransferase / 2-methoxy-6-polyprenyl-1,4-benzoquinol methylase: menG.

## Modules complete in this genome
* Menaquinone biosynthesis, chorismate (+ polyprenyl-PP) => menaquinol (M00116)
